# Tryptophan metabolism - Paenibacillus marchantiae
KEGG pathway pmah00380
Organism: Paenibacillus marchantiae (Prokaryotes > Bacteria > Bacilli > Paenibacillus)
Derived from the reference map by orthology, which does not show that the pathway is active here.
Class: Metabolism > Amino acid metabolism

Reactions:
  Anthranilate => 3-Hydroxyanthranilate. Anthranilate + FADH2 + Oxygen <=> 3-Hydroxyanthranilate + FAD + H2O (R09517, EC 1.14.14.8). Catalysed by anthranilate 3-monooxygenase (FAD) / 4-hydroxyphenylacetate 3-monooxygenase: PTQ21_18440; FAD reductase [NAD(P)H]: PTQ21_20410.
  3-Hydroxyanthranilate => Cinnavalininate. 2 3-Hydroxyanthranilate + 4 Oxygen <=> Cinnavalininate + 2 Superoxide + 2 Hydrogen peroxide + 2 H+ (R02670, EC 1.11.1.6). Catalysed by catalase: PTQ21_19270, PTQ21_26365, PTQ21_02995.
  Indole-3-acetaldehyde => Indole-3-acetate. Indole-3-acetaldehyde + NAD+ + H2O <=> Indole-3-acetate + NADH + H+ (R02678, EC 1.2.1.3). Catalysed by aldehyde dehydrogenase (NAD+): PTQ21_24365, PTQ21_21380.
  (Indol-3-yl)acetamide => Indole-3-acetate. (Indol-3-yl)acetamide + H2O <=> Indole-3-acetate + Ammonia (R03096, EC 3.5.1.4). Catalysed by amidase: PTQ21_08835, PTQ21_20875.
  2-Oxoadipate => Glutaryl-CoA. 2-Oxoadipate + CoA + NAD+ <=> Glutaryl-CoA + CO2 + NADH + H+ (R01933, EC 1.2.1.-). Catalysed by dihydrolipoyl dehydrogenase: lpdA (PTQ21_24140), lpdA (PTQ21_25925), lpdA (PTQ21_09150); 2-oxoglutarate dehydrogenase E2 component (dihydrolipoamide succinyltransferase): odhB (PTQ21_13985).
  5-Hydroxyindoleacetaldehyde => 5-Hydroxyindoleacetate. 5-Hydroxyindoleacetaldehyde + NAD+ + H2O <=> 5-Hydroxyindoleacetate + H+ + NADH (R04903, EC 1.2.1.3). Catalysed by aldehyde dehydrogenase (NAD+): PTQ21_24365, PTQ21_21380.
  Melatonin => 6-Hydroxymelatonin. Melatonin + [Reduced NADPH---hemoprotein reductase] + Oxygen <=> 6-Hydroxymelatonin + [Oxidized NADPH---hemoprotein reductase] + H2O (R03629, EC 1.14.14.1). Catalysed by cytochrome P450 / NADPH-cytochrome P450 reductase: PTQ21_17700, PTQ21_19085.
